Gut microbiome atlas model msp_1636: Lipoic acid metabolism
Organism: unclassified Prevotella (metagenomic species pangenome msp_1636)
3 reactions.
The model file names no subsystems; reactions are grouped by the subsystem or pathway that their identifiers have in BiGG, VMH, KEGG or MetaCyc, so a group may be only a fragment of its pathway.

- ATP + H+ + Lipoate <=> PPi + Lipoyl-AMP in the cytosol. ATP:lipoate adenylyltransferase (EC 2.7.7.63), no gene assigned.
- Lipoyl-AMP + Apoprotein => AMP + H+ + Protein N6-(lipoyl)lysine in the cytosol. rxn07585 (EC 2.7.7.63), no gene assigned.
- 2 S-Adenosyl-L-methionine + 2 S + Protein N6-(octanoyl)lysine => 2 L-Methionine + 2 5'-Deoxyadenosine + Protein N6-(lipoyl)lysine in the cytosol. protein N6-(octanoyl)lysine:sulfur sulfurtransferase (EC 2.8.1.8), no gene assigned.